L-leucine biosynthesis in Oceanobacillus iheyensis HTE831

Class: Amino-acid biosynthesis. Proteins placed by automatic annotation (unreviewed entries).

Sub-pathway: L-leucine from 3-methyl-2-oxobutanoate
Step 4 of 4: branched-chain-amino-acid transaminase (EC 2.6.1.42). Genes: OB2628 (Q8EN59)
  L-isoleucine + 2-oxoglutarate = (S)-3-methyl-2-oxopentanoate + L-glutamate [RHEA:24801]
  L-valine + 2-oxoglutarate = 3-methyl-2-oxobutanoate + L-glutamate [RHEA:24813]
  L-leucine + 2-oxoglutarate = 4-methyl-2-oxopentanoate + L-glutamate [RHEA:18321]
